Protein biosynthesis > aminoacyl-tRNA synthetase activities > phenylalanine-tRNA ligase heterodimer > subunit alpha
Carpinus fangiana, MapMan bin assignment (PLAZA 5.0)

Identifier: 17.2.16.1
Parent bin: Protein biosynthesis > aminoacyl-tRNA synthetase activities > phenylalanine-tRNA ligase heterodimer

Genes assigned to this bin (1):
- Cfa005003
